Exopolysaccharide biosynthesis - Sphingomonas sediminicola
KEGG pathway ssed00543
Organism: Sphingomonas sediminicola (Prokaryotes > Bacteria > Alphaproteobacteria > Sphingomonas)
Derived from the reference map by orthology, which does not show that the pathway is active here.
Class: Metabolism > Glycan biosynthesis and metabolism

[Genes]
  H9L14_02290: MBOAT family protein [K19294]
  H9L14_02415: exopolysaccharide biosynthesis polyprenyl glycosylphosphotransferase [K20997]
  cysE (H9L14_09520): serine O-acetyltransferase [K00640; EC 2.3.1.30]
